FAD biosynthesis in Reinekea blandensis MED297

Class: Cofactor biosynthesis. Proteins placed by automatic annotation (unreviewed entries).

Sub-pathway: FAD from FMN
Step 1 of 1: FAD synthase (EC 2.7.7.2); riboflavin kinase (EC 2.7.1.26). Genes: MED297_18248 (A4BKV3)
  FMN + ATP + H(+) = FAD + diphosphate [RHEA:17237]
  riboflavin + ATP = FMN + ADP + H(+) [RHEA:14357]
